One subsystem of EMBL GEMs Nocardiopsis baichengensis YIM 90130, a genome-scale metabolic model of Nocardiopsis baichengensis YIM 90130: 50 reactions and 23 genes.
The model file names no subsystems; reactions are grouped by the subsystem or pathway that their identifiers have in BiGG, VMH, KEGG or MetaCyc, so a group may be only a fragment of its pathway.

1. Acyl-CoA dehydrogenase (butanoyl-CoA), EC 1.3.99.3
   Butanoyl-CoA + FAD ⇌ Crotonoyl-CoA + FADH2  (cytosol)
   Genes: WP_017539427.1 or WP_017555543.1 or WP_017557608.1 or WP_017558568.1 or WP_017559518.1 or WP_040685202.1

2. 3-hydroxyacyl-CoA dehydratase (3-hydroxybutanoyl-CoA), EC 4.2.1.55
   (S)-3-Hydroxybutanoyl-CoA ⇌ Crotonoyl-CoA + H2O  (cytosol)
   Genes: WP_017541836.1 or WP_017556604.1 or WP_017557424.1 or WP_017557594.1 or WP_017559834.1 or WP_026124665.1

3. Acyl-CoA dehydrogenase (hexanoyl-CoA), EC 1.3.99.3
   FAD + Hexanoyl-CoA (n-C6:0CoA) ⇌ FADH2 + Trans-Hex-2-enoyl-CoA  (cytosol)
   Genes: WP_017539427.1 or WP_017555543.1 or WP_017557608.1 or WP_017558568.1 or WP_017559518.1 or WP_040685202.1

4. 3-hydroxyacyl-CoA dehydratase (3-hydroxyhexanoyl-CoA), EC 4.2.1.74
   (S)-3-Hydroxyhexanoyl-CoA ⇌ H2O + Trans-Hex-2-enoyl-CoA  (cytosol)
   Genes: WP_017541836.1 or WP_017556604.1 or WP_017557424.1 or WP_017557594.1 or WP_017559834.1 or WP_026124665.1

5. Acyl-CoA dehydrogenase (octanoyl-CoA), EC 1.3.99.3
   FAD + Octanoyl-CoA (n-C8:0CoA) ⇌ FADH2 + Trans-Oct-2-enoyl-CoA  (cytosol)
   Genes: WP_017539427.1 or WP_017555543.1 or WP_017557608.1 or WP_017559518.1 or WP_040685202.1

6. 3-hydroxyacyl-CoA dehydratase (3-hydroxyoctanoyl-CoA), EC 4.2.1.74
   (S)-3-Hydroxyoctanoyl-CoA ⇌ H2O + Trans-Oct-2-enoyl-CoA  (cytosol)
   Genes: WP_017541836.1 or WP_017556604.1 or WP_017557424.1 or WP_017557594.1 or WP_017559834.1 or WP_026124665.1

7. Acyl-CoA dehydrogenase (dodecanoyl-CoA), EC 1.3.99.3
   Dodecanoyl-CoA (n-C12:0CoA) + FAD → Trans-Dodec-2-enoyl-CoA + FADH2  (cytosol)
   Genes: WP_017539427.1 or WP_017555543.1 or WP_017557608.1 or WP_017559518.1 or WP_040685202.1

8. 3-hydroxyacyl-CoA dehydratase (3-hydroxydodecanoyl-CoA), EC 4.2.1.74
   (S)-3-Hydroxydodecanoyl-CoA ⇌ Trans-Dodec-2-enoyl-CoA + H2O  (cytosol)
   Genes: WP_017541836.1 or WP_017556604.1 or WP_017557424.1 or WP_017557594.1 or WP_017559834.1 or WP_026124665.1

9. Acyl-CoA dehydrogenase (tetradecanoyl-CoA), EC 1.3.99.3
   FAD + Tetradecanoyl-CoA (n-C14:0CoA) ⇌ FADH2 + Trans-Tetradec-2-enoyl-CoA  (cytosol)
   Genes: WP_017539427.1 or WP_017555543.1 or WP_017557608.1 or WP_017559518.1 or WP_040685202.1

10. 3-cis-2-trans-enoyl-CoA isomerase, EC 5.3.3.8
   Tetradecenoyl-CoA (n-C14:1CoA) ⇌ Trans-Tetradec-2-enoyl-CoA  (cytosol)
   Genes: WP_017541836.1 or WP_017556604.1 or WP_017557424.1 or WP_017557594.1 or WP_017559834.1 or WP_026124665.1

11. 3-hydroxyacyl-CoA dehydratase (3-hydroxytetradecanoyl-CoA), EC 4.2.1.74
   (S)-3-Hydroxytetradecanoyl-CoA ⇌ H2O + Trans-Tetradec-2-enoyl-CoA  (cytosol)
   Genes: WP_017541836.1 or WP_017556604.1 or WP_017557424.1 or WP_017557594.1 or WP_017559834.1 or WP_026124665.1

12. Acyl-CoA dehydrogenase (octadecanoyl-CoA)
   FAD + Stearoyl-CoA (n-C18:0CoA) ⇌ FADH2 + Trans-Octadec-2-enoyl-CoA  (cytosol)
   Genes: WP_017539427.1 or WP_017555543.1 or WP_017557608.1 or WP_017559518.1 or WP_040685202.1

13. 3-cis-2-trans-enoyl-CoA isomerase, EC 5.3.3.8
   Octadecenoyl-CoA (n-C18:1CoA) ⇌ Trans-Octadec-2-enoyl-CoA  (cytosol)
   Genes: WP_017541836.1 or WP_017556604.1 or WP_017557424.1 or WP_017557594.1 or WP_017559834.1 or WP_026124665.1

14. 3-hydroxyacyl-CoA dehydratase (3-hydroxyoctadecanoyl-CoA), EC 4.2.1.134
   (S)-3-Hydroxyoctadecanoyl-CoA ⇌ H2O + Trans-Octadec-2-enoyl-CoA  (cytosol)
   Genes: WP_017541836.1 or WP_017556604.1 or WP_017557424.1 or WP_017557594.1 or WP_017559834.1 or WP_026124665.1

15. 3-cis-2-trans-enoyl-CoA isomerase, EC 5.3.3.8
   Hexadecenoyl-CoA (n-C16:1CoA) ⇌ Trans-Hexadec-2-enoyl-CoA  (cytosol)
   Genes: WP_017541836.1 or WP_017556604.1 or WP_017557424.1 or WP_017557594.1 or WP_017559834.1 or WP_026124665.1

16. Acyl-CoA dehydrogenase (hexadecanoyl-CoA), EC 1.3.99.3
   FAD + Palmitoyl-CoA (n-C16:0CoA) ⇌ FADH2 + Trans-Hexadec-2-enoyl-CoA  (cytosol)
   Genes: WP_017539427.1 or WP_017555543.1 or WP_017557608.1 or WP_017559518.1 or WP_040685202.1

17. 3-hydroxyacyl-CoA dehydratase (3-hydroxyhexadecanoyl-CoA), EC 4.2.1.74
   (S)-3-Hydroxyhexadecanoyl-CoA ⇌ H2O + Trans-Hexadec-2-enoyl-CoA  (cytosol)
   Genes: WP_017541836.1 or WP_017556604.1 or WP_017557424.1 or WP_017557594.1 or WP_017559834.1 or WP_026124665.1

18. Acetyl-CoA C-acetyltransferase, EC 2.3.1.9
   2 Acetyl-CoA ⇌ Acetoacetyl-CoA + CoA  (cytosol)
   Genes: WP_017537768.1 or WP_017556532.1 or WP_017556970.1 or WP_017558346.1 or WP_017558677.1 or WP_017559720.1

19. 3-hydroxyacyl-CoA dehydrogenase (acetoacetyl-CoA), EC 1.1.1.35
   Acetoacetyl-CoA + H+ + NADH ⇌ (S)-3-Hydroxybutanoyl-CoA + NAD+  (cytosol)
   Genes: WP_017556977.1 or WP_017557594.1 or WP_017558349.1

20. 3-hydroxyacyl-CoA dehydrogenase (acetoacetyl-CoA), EC 1.1.1.35
   (S)-3-Hydroxybutanoyl-CoA + NAD+ → Acetoacetyl-CoA + H+ + NADH  (cytosol)
   Genes: WP_017538729.1 or WP_017557594.1

21. 3-ketoacyl-CoA thiolase, EC 2.3.1.9
   Acetoacetyl-CoA + CoA → 2 Acetyl-CoA  (cytosol)
   Genes: WP_017556532.1

22. Acetyl-CoA C-acyltransferase (butanoyl-CoA) (r), EC 2.3.1.9
   Acetyl-CoA + Butanoyl-CoA ⇌ 3-Oxohexanoyl-CoA + CoA  (cytosol)
   Genes: WP_017537768.1 or WP_017556532.1 or WP_017559720.1

23. 3-hydroxyacyl-CoA dehydrogenase (3-oxohexanoyl-CoA), EC 1.1.1.35
   3-Oxohexanoyl-CoA + H+ + NADH ⇌ (S)-3-Hydroxyhexanoyl-CoA + NAD+  (cytosol)
   Genes: WP_017556977.1 or WP_017557594.1 or WP_017558349.1

24. 3-hydroxyacyl-CoA dehydrogenase (3-oxohexanoyl-CoA), EC 1.1.1.35
   (S)-3-Hydroxyhexanoyl-CoA + NAD+ → 3-Oxohexanoyl-CoA + H+ + NADH  (cytosol)
   Genes: WP_017538729.1 or WP_017557594.1

25. Acetyl-CoA C-acyltransferase (hexanoyl-CoA) (r), EC 2.3.1.9
   Acetyl-CoA + Hexanoyl-CoA (n-C6:0CoA) ⇌ 3-Oxooctanoyl-CoA + CoA  (cytosol)
   Genes: WP_017537768.1 or WP_017556532.1 or WP_017559720.1

26. 3-hydroxyacyl-CoA dehydrogenase (3-oxooctanoyl-CoA), EC 1.1.1.35
   3-Oxooctanoyl-CoA + H+ + NADH ⇌ (S)-3-Hydroxyoctanoyl-CoA + NAD+  (cytosol)
   Genes: WP_017556977.1 or WP_017557594.1 or WP_017558349.1

27. 3-hydroxyacyl-CoA dehydrogenase (3-oxooctanoyl-CoA), EC 1.1.1.35
   (S)-3-Hydroxyoctanoyl-CoA + NAD+ → 3-Oxooctanoyl-CoA + H+ + NADH  (cytosol)
   Genes: WP_017538729.1 or WP_017557594.1

28. Acetyl-CoA C-acyltransferase (octanoyl-CoA) (r), EC 2.3.1.9
   Acetyl-CoA + Octanoyl-CoA (n-C8:0CoA) ⇌ 3-Oxodecanoyl-CoA + CoA  (cytosol)
   Genes: WP_017537768.1 or WP_017556532.1 or WP_017559720.1

29. 3-hydroxyacyl-CoA dehydrogenase (3-oxodecanoyl-CoA), EC 1.1.1.35
   3-Oxodecanoyl-CoA + H+ + NADH ⇌ (S)-3-Hydroxydecanoyl-CoA + NAD+  (cytosol)
   Genes: WP_017556977.1 or WP_017557594.1 or WP_017558349.1

30. 3-hydroxyacyl-CoA dehydratase (3-hydroxydecanoyl-CoA), EC 4.2.1.74
   (S)-3-Hydroxydecanoyl-CoA ⇌ Trans-Dec-2-enoyl-CoA + H2O  (cytosol)
   Genes: WP_017541836.1 or WP_017556604.1 or WP_017557424.1 or WP_017557594.1 or WP_017559834.1 or WP_026124665.1

31. Acyl-CoA dehydrogenase (decanoyl-CoA), EC 1.3.99.3
   Decanoyl-CoA (n-C10:0CoA) + FAD ⇌ Trans-Dec-2-enoyl-CoA + FADH2  (cytosol)
   Genes: WP_017539427.1 or WP_017555543.1 or WP_017557608.1 or WP_017559518.1 or WP_040685202.1

32. 3-hydroxyacyl-CoA dehydrogenase (3-oxodecanoyl-CoA), EC 1.1.1.35
   (S)-3-Hydroxydecanoyl-CoA + NAD+ → 3-Oxodecanoyl-CoA + H+ + NADH  (cytosol)
   Genes: WP_017538729.1 or WP_017557594.1

33. Acetyl-CoA C-acyltransferase (dodecanoyl-CoA) (r), EC 2.3.1.9
   Acetyl-CoA + Dodecanoyl-CoA (n-C12:0CoA) ⇌ 3-Oxotetradecanoyl-CoA + CoA  (cytosol)
   Genes: WP_017537768.1 or WP_017556532.1 or WP_017559720.1

34. 3-hydroxyacyl-CoA dehydrogenase (3-oxotetradecanoyl-CoA), EC 1.1.1.35
   3-Oxotetradecanoyl-CoA + H+ + NADH ⇌ (S)-3-Hydroxytetradecanoyl-CoA + NAD+  (cytosol)
   Genes: WP_017556977.1 or WP_017557594.1 or WP_017558349.1

35. 3-hydroxyacyl-CoA dehydrogenase (3-oxotetradecanoyl-CoA), EC 1.1.1.35
   (S)-3-Hydroxytetradecanoyl-CoA + NAD+ → 3-Oxotetradecanoyl-CoA + H+ + NADH  (cytosol)
   Genes: WP_017538729.1 or WP_017557594.1

36. Acetyl-CoA C-acyltransferase (tetradecanoyl-CoA) (r), EC 2.3.1.9
   Acetyl-CoA + Tetradecanoyl-CoA (n-C14:0CoA) ⇌ 3-Oxohexadecanoyl-CoA + CoA  (cytosol)
   Genes: WP_017537768.1 or WP_017556532.1 or WP_017559720.1

37. 3-hydroxyacyl-CoA dehydrogenase (3-oxohexadecanoyl-CoA), EC 1.1.1.35
   3-Oxohexadecanoyl-CoA + H+ + NADH ⇌ (S)-3-Hydroxyhexadecanoyl-CoA + NAD+  (cytosol)
   Genes: WP_017556977.1 or WP_017557594.1 or WP_017558349.1

38. 3-hydroxyacyl-CoA dehydrogenase (3-oxohexadecanoyl-CoA), EC 1.1.1.35
   (S)-3-Hydroxyhexadecanoyl-CoA + NAD+ → 3-Oxohexadecanoyl-CoA + H+ + NADH  (cytosol)
   Genes: WP_017538729.1 or WP_017557594.1

39. Acetyl-CoA acyltransferase (hexadecanoyl-CoA), (r)
   3-Oxooctadecanoyl-CoA + CoA ⇌ Acetyl-CoA + Palmitoyl-CoA (n-C16:0CoA)  (cytosol)
   Genes: WP_017556532.1 or WP_017559720.1

40. Acetyl-CoA carboxylase, EC 6.4.1.2
   Acetyl-CoA + ATP + Bicarbonate → ADP + H+ + Malonyl-CoA + Phosphate  (cytosol)

41. Malonyl-CoA-ACP transacylase, EC 2.3.1.86
   Acyl carrier protein + Malonyl-CoA ⇌ CoA + Malonyl-[acyl-carrier protein]  (cytosol)
   Genes: WP_017557483.1

42. Beta-ketoacyl-ACP synthase, EC 2.3.1.86
   Acetyl-ACP + H+ + Malonyl-[acyl-carrier protein] → Acyl carrier protein + Acetoacetyl-ACP + CO2  (cytosol)
   Genes: WP_017540678.1

43. Acetyl-CoA ACP transacylase, EC 2.3.1.86
   Acyl carrier protein + Acetyl-CoA ⇌ Acetyl-ACP + CoA  (cytosol)
   Genes: WP_017540678.1

44. Beta-ketoacyl-ACP synthase (2), EC 2.3.1.180
   Acetyl-CoA + H+ + Malonyl-[acyl-carrier protein] → Acetoacetyl-ACP + CO2 + CoA  (cytosol)
   Genes: WP_017540678.1

45. Malonyl-ACP decarboxylase, EC 4.1.1.87
   H+ + Malonyl-[acyl-carrier protein] → Acetyl-ACP + CO2  (cytosol)
   Genes: WP_017540678.1

46. Acetyl-CoA C-acyltransferase (decanoyl-CoA) (r), EC 2.3.1.9
   3-Oxododecanoyl-CoA + CoA → Acetyl-CoA + Decanoyl-CoA (n-C10:0CoA)  (cytosol)
   Genes: WP_017537768.1 or WP_017556532.1 or WP_017559720.1

47. 3-hydroxyacyl-CoA dehydrogenase (3-oxododecanoyl-CoA), EC 1.1.1.35
   3-Oxododecanoyl-CoA + H+ + NADH ⇌ (S)-3-Hydroxydodecanoyl-CoA + NAD+  (cytosol)
   Genes: WP_017556977.1 or WP_017557594.1 or WP_017558349.1

48. 3-hydroxyacyl-CoA dehydrogenase (3-oxododecanoyl-CoA), EC 1.1.1.35
   (S)-3-Hydroxydodecanoyl-CoA + NAD+ → 3-Oxododecanoyl-CoA + H+ + NADH  (cytosol)
   Genes: WP_017538729.1 or WP_017557594.1

49. 3-hydroxyacyl-CoA dehydrogenase (3-oxooctadecanoyl-CoA), peroxisomal, EC 1.1.1.35
   3-Oxooctadecanoyl-CoA + H+ + NADH ⇌ (S)-3-Hydroxyoctadecanoyl-CoA + NAD+  (cytosol)
   Genes: WP_017556977.1 or WP_017557594.1 or WP_017558349.1

50. 3-hydroxyacyl-CoA dehydrogenase (3-oxooctadecanoyl-CoA), EC 1.1.1.35
   (S)-3-Hydroxyoctadecanoyl-CoA + NAD+ → 3-Oxooctadecanoyl-CoA + H+ + NADH  (cytosol)
   Genes: WP_017557594.1

Subsystem: Membrane Lipid Metabolism